Malaria - Artibeus jamaicensis (Jamaican fruit-eating bat)
KEGG pathway ajm05144
Organism: Artibeus jamaicensis (Jamaican fruit-eating bat) (Eukaryotes > Animals > Mammals > Chiroptera)
Projected from a reference pathway through KEGG orthologs, so not all of it need apply to this organism.
Class: Human Diseases > Infectious disease: parasitic

Interactions and regulation (reference wiring, genes placed by orthology)
  Key: -> activation, -| inhibition, => induced expression, =| repressed expression, --- binding, -+- dissociation, ..> indirect effect, -/- lost interaction, ... state change.
  119036673 [TLR9] -> MYD88
  TLR2/TLR4 -> MYD88
  HGF -> MET
  ITGAL/ITGB2 --- ICAM1
  CD40LG --- CD40

Genes
  TNF (119053704): tumor necrosis factor isoform X1 [K03156]
  CD40 (119063314): tumor necrosis factor receptor superfamily member 5 isoform X1 [K03160]
  CD40LG (119058100): CD40 ligand [K03161]
  119045049: interleukin-1 beta-like [K04519]
  IL1B (119065847): interleukin-1 beta [K04519]
  LRP1 (119035651): low-density lipoprotein receptor-related protein 1 (alpha-2-macroglobulin receptor) [K04550]
  THBS2 (119035004): thrombospondin-2 [K04659]
  THBS4 (119038319): thrombospondin-4 [K04659]
  THBS3 (119039777): thrombospondin-3 [K04659]
  COMP (119046872): cartilage oligomeric matrix protein isoform X1 [K04659]
  IFNG (119042309): interferon gamma [K04687]
  MYD88 (119051446): myeloid differentiation primary response protein MyD88 isoform X1 [K04729]
  MET (119038260): hepatocyte growth factor receptor isoform X1 [K05099; EC 2.7.10.1]
  IL6 (119042560): interleukin-6 isoform X1 [K05405]
  IL12A (128626235): interleukin-12 subunit alpha isoform X1 [K05406]
  CSF3 (119045742): granulocyte colony-stimulating factor [K05423]
  IL10 (119056783): interleukin-10 [K05443]
  HGF (119044937): hepatocyte growth factor isoform X1 [K05460]
  IL18 (119056534): interleukin-18 [K05482]
  ITGAL (119041144): integrin alpha-L isoform X1 [K05718]
  SDC1 (119053973): syndecan-1 [K06257]
  CD36 (119043130): CD36 antigen [K06259]
  ITGB2 (119058752): integrin beta-2 [K06464]
  PECAM1 (119036279): platelet endothelial cell adhesion molecule isoform X1 [K06471]
  ICAM1 (119037076): intercellular adhesion molecule 1 [K06490]
  SELE (119065459): E-selectin [K06494]
  SELP (119065450): P-selectin [K06496]
  CD81 (119057528): CD81 antigen [K06508]
  VCAM1 (119054911): vascular cell adhesion protein 1 isoform X1 [K06527]
  ACKR1 (119064512): atypical chemokine receptor 1 [K06574]
  GYPC (119046926): glycophorin C [K06576]
  119065733: NKG2-D type II integral membrane protein-like isoform X1 [K06728]
  119065743: NKG2-D type II integral membrane protein-like isoform X1 [K06728]
  CXCL8 (119052814): interleukin-8 [K10030]
  119052819: C-X-C motif chemokine 15-like [K10030]
  TLR2 (119065905): toll-like receptor 2 isoform X1 [K10159]
  TLR4 (119056324): toll-like receptor 4 isoform X1 [K10160]
  119036673: toll-like receptor 9 isoform X1 [K10161]
  119048495: T-cell receptor beta chain V region [K10785]
  119048496: T-cell receptor beta chain V region [K10785]
  TGFB1 (119058462): transforming growth factor beta-1 proprotein [K13375]
  TGFB2 (119045813): transforming growth factor beta-2 proprotein isoform X1 [K13376]
  TGFB3 (119049266): transforming growth factor beta-3 proprotein [K13377]
  119036306: monocyte chemotactic protein 1B-like isoform X1 [K14624]
  SDC2 (119038580): syndecan-2 [K16336]
  THBS1 (119048145): thrombospondin-1 [K16857]
  119063483: killer cell lectin-like receptor subfamily A [K23459]
